Nitrotoluene degradation - Christiangramia forsetii
KEGG pathway gfo00633
Organism: Christiangramia forsetii (Prokaryotes > Bacteria > Bacteroidota > Christiangramia)
The steps and any description are KEGG's general ones. This genome's genes are matched to them by orthology.
Class: Metabolism > Xenobiotics biodegradation and metabolism

## Reactions
* Trinitrotoluene => 4-Hydroxylamino-2,6-dinitrotoluene. Trinitrotoluene + 2 NADPH + 2 H+ <=> 4-Hydroxylamino-2,6-dinitrotoluene + 2 NADP+ + H2O (R08014, EC 1.-.-.-). Catalysed by N-ethylmaleimide reductase: nemA (GFO_0039), nemA (GFO_2712).
* Trinitrotoluene => 4-Hydroxylamino-2,6-dinitrotoluene. Trinitrotoluene + 2 NADH + 2 H+ <=> 4-Hydroxylamino-2,6-dinitrotoluene + 2 NAD+ + H2O (R08017, EC 1.-.-.-). Catalysed by N-ethylmaleimide reductase: nemA.
* Trinitrotoluene => 2-Hydroxylamino-4,6-dinitrotoluene. Trinitrotoluene + 2 NADH + 2 H+ <=> 2-Hydroxylamino-4,6-dinitrotoluene + 2 NAD+ + H2O (R08042, EC 1.-.-.-). Catalysed by N-ethylmaleimide reductase: nemA.

## Compounds on the reference map, across all species
4-Cresol; (S)-Methylmalonate semialdehyde; 2,4-Dinitrotoluene; 2,4-Diaminotoluene; Trinitrotoluene; 4-Hydroxylamino-2,6-dinitrotoluene; 2-Hydroxylamino-4,6-dinitrotoluene; 4-Amino-2,6-dinitrotoluene; 2-Amino-4,6-dinitrotoluene; 2,4-Diamino-6-nitrotoluene; 2,6-Diamino-4-nitrotoluene; 2-Amino-4-nitrotoluene; 2,4-Diamino-6-hydroxylaminotoluene; 2,4,6-Triaminotoluene; 2,4,6-Trihydroxytoluene; 2,4-Dihydroxylamino-6-nitrotoluene; 4-Amino-2-hydroxylamino-6-nitrotoluene; 4,4',6,6'-Tetranitro-2,2'-azoxytoluene; 2,4',6,6'-Tetranitro-2',4-azoxytoluene; 2,2',6,6'-Tetranitro-4,4'-azoxytoluene; 2-Amino-5-hydroxyl-4-hydroxylamino-6-nitrotoluene; 4-Acetamido-2-amino-6-nitrotoluene; 4-Methyl-5-nitrocatechol; 2-Hydroxy-5-methylquinone; 2,4,5-Trihydroxytoluene; cis,cis-2,4-Dihydroxy-5-methyl-6-oxo-2,4-hexadienoate; 4-Amino-2-nitrotoluene

## Related pathways
* Valine, leucine and isoleucine degradation
